Rbm14
Organism: Rattus norvegicus (translated from human by orthology)
Identifier: M0R9Q1

Regulation collected from pathway and interaction resources:
1. Phosphorylation at Ser618 by Chek1 [HPRD, PhosphoSite, phosphoELM]; Aurkb [PhosphoSite]